Protein ubiquitination in Poecile atricapillus

Class: Protein modification. Proteins placed by automatic annotation (unreviewed entries).

Member: small monomeric GTPase (EC 3.6.5.2). Genes: Rab40c (POEATR_R01405, A0A7K7R1F3)
  GTP + H2O = GDP + phosphate + H(+) [RHEA:19669]
Other members. Genes: Dcaf13 (POEATR_R04631, A0A7K7Q4D0), Rnf138 (POEATR_R04651, A0A7K7Q4I4), Fbxo32 (POEATR_R01767, A0A7K7Q4K1), Fbxo43 (POEATR_R01705, A0A7K7Q4S8), Mib1 (POEATR_R04799, A0A7K7Q4Y7), Socs6 (POEATR_R01821, A0A7K7Q5M9), Rnf146 (POEATR_R02136, A0A7K7Q610), Fbxo5 (POEATR_R13527, A0A7K7Q645), Tulp4 (POEATR_R02112, A0A7K7Q646), Asb5 (POEATR_R10627, A0A7K7Q6Z9), Sh3rf1 (POEATR_R10620, A0A7K7Q701), Uba6 (POEATR_R08033, A0A7K7Q7F6), Sh3rf3 (POEATR_R10945, A0A7K7Q7X1), Asb9 (POEATR_R12043, A0A7K7Q8A5), Klhl15 (POEATR_R12078, A0A7K7Q8F8), Cul4a (POEATR_R12053, A0A7K7Q8K7), Asb11 (POEATR_R12089, A0A7K7Q8M4), Ubr1 (POEATR_R04846, A0A7K7Q905), Cul2 (POEATR_R13899, A0A7K7QAF7), Asb4 (POEATR_R13930, A0A7K7QAL3), Asb2 (POEATR_R05004, A0A7K7QAZ5), Hectd1 (POEATR_R04857, A0A7K7QBR8), Mkrn1_0 (POEATR_R06501, A0A7K7QBS4), Ubr3 (POEATR_R14917, A0A7K7QBU4), March4 (POEATR_R00304, A0A7K7QCU5), Dtx3l_0 (POEATR_R09182, A0A7K7QD51), Kctd21 (POEATR_R05151, A0A7K7QDX7), Trip12 (POEATR_R09514, A0A7K7QF01), Cul3 (POEATR_R09516, A0A7K7QFE0), Nedd4 (POEATR_R00508, A0A7K7QFM6), Asb7 (POEATR_R00539, A0A7K7QFS8), Spsb4 (POEATR_R09553, A0A7K7QG40), Cul5 (POEATR_R07026, A0A7K7QGC4), Klhl25 (POEATR_R00534, A0A7K7QGH0), Socs5 (POEATR_R07101, A0A7K7QGP1), Prkn (POEATR_R00829, A0A7K7QH24), Tiparp (POEATR_R09542, A0A7K7QHB7), Cish (POEATR_R13791, A0A7K7QHI8), Cblb (POEATR_R11228, A0A7K7QHU8), Ltn1_1 (POEATR_R11303, A0A7K7QI05), Uhrf2 (POEATR_R05618, A0A7K7QIH7), Ltn1_0 (POEATR_R11302, A0A7K7QIN2), Asb14 (POEATR_R05316, A0A7K7QIU7), Cul4b (POEATR_R06927, A0A7K7QJP4), Siah3 (POEATR_R07450, A0A7K7QKH3), Cbll1 (POEATR_R12743, A0A7K7QL74), Smurf1 (POEATR_R03713, A0A7K7QLA7), Siah1 (POEATR_R12609, A0A7K7QLT0), Prpf19 (POEATR_R06400, A0A7K7QMU5), Ddb1 (POEATR_R06402, A0A7K7QN05), Dtx4 (POEATR_R02220, A0A7K7QNA8), Anapc5 (POEATR_R00655, A0A7K7QNG6), Klhl3 (POEATR_R09662, A0A7K7QNS1), Znrf3 (POEATR_R02754, A0A7K7QP83), Cul1 (POEATR_R14671, A0A7K7QQI6), Dtx2 (POEATR_R08278, A0A7K7QR59), Anapc2 (POEATR_R08423, A0A7K7QRB3), March11 (POEATR_R07676, A0A7K7QRI0), Rnf182_0 (POEATR_R09778, A0A7K7QS69), Fbxo45 (POEATR_R12635, A0A7K7QS85), Asb6 (POEATR_R14269, A0A7K7QS99), Rnf166 (POEATR_R02937, A0A7K7QSZ8), Klhl36 (POEATR_R07229, A0A7K7QT09), Fbxo31 (POEATR_R02934, A0A7K7QT64), Neurl2 (POEATR_R05483, A0A7K7QTC4), Klhl22 (POEATR_R11378, A0A7K7QU57), Wsb2 (POEATR_R08561, A0A7K7QUC1), Rnf152 (POEATR_R14692, A0A7K7QUH8), Asb3 (POEATR_R11590, A0A7K7QUK5), Rnf185 (POEATR_R11364, A0A7K7QUS6), Rnf182_1 (POEATR_R14795, A0A7K7QUT4), Rnf114 (POEATR_R13031, A0A7K7QV35), Fbxo25 (POEATR_R10376, A0A7K7QVC8), Dtx1 (POEATR_R08572, A0A7K7QW11), Mylip (POEATR_R04399, A0A7K7QW59), Socs4 (POEATR_R10102, A0A7K7QXH7), Ubac1 (POEATR_R11451, A0A7K7QXV1), Traf6 (POEATR_R11789, A0A7K7QY39), Anapc16 (POEATR_R08816, A0A7K7QYE8), Klhl21 (POEATR_R01126, A0A7K7QYI5), Wsb1 (POEATR_R10161, A0A7K7QZA7), Rnf2 (POEATR_R04423, A0A7K7R098), Ube4a (POEATR_R12923, A0A7K7R0C9), Socs1_1 (POEATR_R04504, A0A7K7R116), Spsb3 (POEATR_R01424, A0A7K7R1J6), Cbl (POEATR_R04160, A0A7K7R1R8), Spsb1 (POEATR_R03255, A0A7K7R1Z2), Ube4b (POEATR_R03248, A0A7K7R275), Crbn (POEATR_R07897, A0A7K7R2J8), Socs3 (POEATR_R12988, A0A7K7R2N3), Asb12 (POEATR_R01169, A0A7K7R2Z1), Klhl17 (POEATR_R03311, A0A7K7R304), Rnf20_0 (POEATR_R07360, A0A7K7R367), Rnf20_1 (POEATR_R07361, A0A7K7R3A1), Asb16 (POEATR_R07773, A0A7K7R3S4), Mib2 (POEATR_R10413, A0A7K7R409), Asb1 (POEATR_R10336, A0A7K7R419), Uhrf1 (POEATR_R03198, A0A7K7R579), Asb18 (POEATR_R07892, A0A7K7R5A3), Socs7 (POEATR_R13333, A0A7K7R5C8), Rnf43 (POEATR_R14725, A0A7K7R606), Rnf20_2 (POEATR_R14832, A0A7K7R661), Dtx3l_1 (POEATR_R03193, A0A7K7R6G8), Siah2 (POEATR_R08912, A0A7K7R6N1), Ifi35_1 (POEATR_R15273, A0A7K7R6S1), Hecw1 (POEATR_R07877, A0A7K7R6Y6), Asb10 (POEATR_R11818, A0A7K7R725), Nedd4l (POEATR_R03355, A0A7K7R744), Itch (POEATR_R07845, A0A7K7R8X0), Rad18 (POEATR_R06242, A0A7K7R8Y3), Dtx3 (POEATR_R15145, A0A7K7R990), Asb8 (POEATR_R11805, A0A7K7R998), Syvn1 (POEATR_R15053, A0A7K7RA56)
